Organism: Aerococcus urinaehominis. Proteins placed by automatic annotation (unreviewed entries).

Sub-pathway: 5-phospho-alpha-D-ribose 1-diphosphate from D-ribose 5-phosphate (route I)
Step 1 of 1: ribose-phosphate diphosphokinase (EC 2.7.6.1). Genes: prs (AWM75_03775, A0A0X8FL09)
  D-ribose 5-phosphate + ATP = 5-phospho-alpha-D-ribose 1-diphosphate + AMP + H(+) [RHEA:15609]

Pathway: 5-phospho-alpha-D-ribose 1-diphosphate biosynthesis (metabolic intermediate biosynthesis) in Aerococcus urinaehominis.
